L-isoleucine biosynthesis in Thermoanaerobacter kivui

Class: Amino-acid biosynthesis. Proteins placed by automatic annotation (unreviewed entries).

Sub-pathway: 2-oxobutanoate from pyruvate
Step 1 of 3: (R)-citramalate synthase (EC 2.3.3.21). Genes: TKV_c16820 (A0A097ASN7)
  pyruvate + acetyl-CoA + H2O = (3R)-citramalate + CoA + H(+) [RHEA:19045]

Sub-pathway: L-isoleucine from 2-oxobutanoate
Step 1 of 4: acetolactate synthase (EC 2.2.1.6). Genes: ilvB (TKV_c00200, A0A097AN42), ilvH (TKV_c00130, A0A097AN64)
  2 pyruvate + H(+) = (2S)-2-acetolactate + CO2 [RHEA:25249]
Step 2 of 4: ketol-acid reductoisomerase (NADP(+)) (EC 1.1.1.86); ketol-acid reductoisomerase [NAD(P)(+)] (EC 1.1.1.383). Genes: ilvC (TKV_c00140, A0A097AN38)
  (2R)-2,3-dihydroxy-3-methylbutanoate + NADP(+) = (2S)-2-acetolactate + NADPH + H(+) [RHEA:22068]
  (2R,3R)-2,3-dihydroxy-3-methylpentanoate + NADP(+) = (S)-2-ethyl-2-hydroxy-3-oxobutanoate + NADPH + H(+) [RHEA:13493]
Step 3 of 4: dihydroxy-acid dehydratase (EC 4.2.1.9). Genes: ilvD (TKV_c00190, A0A097AN43)
  (2R,3R)-2,3-dihydroxy-3-methylpentanoate = (S)-3-methyl-2-oxopentanoate + H2O [RHEA:27694]
  (2R)-2,3-dihydroxy-3-methylbutanoate = 3-methyl-2-oxobutanoate + H2O [RHEA:24809]
Step 4 of 4: branched-chain-amino-acid transaminase (EC 2.6.1.42). Genes: ilvE (TKV_c09630, A0A097AQQ5)
  L-valine + 2-oxoglutarate = 3-methyl-2-oxobutanoate + L-glutamate [RHEA:24813]
  L-leucine + 2-oxoglutarate = 4-methyl-2-oxopentanoate + L-glutamate [RHEA:18321]
  L-isoleucine + 2-oxoglutarate = (S)-3-methyl-2-oxopentanoate + L-glutamate [RHEA:24801]
